ecModel (Yeast-Species-GEMs, ec_Eremothecium_sinecaudum_GEM): Reactions with no subsystem (part 11 of 15)
Organism: Eremothecium sinecaudum
2982 reactions and 502 genes.

- phosphatidylcholine (1-16:0, 2-18:1) [endoplasmic reticulum membrane] → phosphatidylcholine (1-16:0, 2-18:1) [lipid particle]. phosphatidylcholine (1-16:0, 2-18:1) transport, ER membrane-lipid particle, no gene assigned.
- phosphatidylcholine (1-16:0, 2-18:1) [lipid particle] → phosphatidylcholine (1-16:0, 2-18:1) [endoplasmic reticulum membrane]. phosphatidylcholine (1-16:0, 2-18:1) transport, ER membrane-lipid particle (reversible), no gene assigned.
- phosphatidylcholine (1-16:0, 2-18:1) [endoplasmic reticulum membrane] → phosphatidylcholine (1-16:0, 2-18:1) [mitochondrial membrane]. phosphatidylcholine (1-16:0, 2-18:1) transport, ER membrane-mitochondrial membrane, no gene assigned.
- phosphatidylcholine (1-16:0, 2-18:1) [endoplasmic reticulum membrane] → phosphatidylcholine (1-16:0, 2-18:1) [cell envelope]. phosphatidylcholine (1-16:0, 2-18:1) transport, ER membrane-cell envelope, no gene assigned.
- phosphatidylcholine (1-16:0, 2-18:1) [cell envelope] → phosphatidylcholine (1-16:0, 2-18:1) [endoplasmic reticulum membrane]. phosphatidylcholine (1-16:0, 2-18:1) transport, ER membrane-cell envelope (reversible), no gene assigned.
- 1-acylglycerophosphocholine (16:1) + palmitoleoyl-CoA(4-) → phosphatidylcholine (1-16:1, 2-16:1) + CoA in the mitochondrial membrane. lysoPC acyltransferase (1-16:1, 2-16:1), mitochondrial membrane, no gene assigned.
- phosphatidylcholine (1-16:1, 2-16:1) [mitochondrial membrane] → phosphatidylcholine (1-16:1, 2-16:1) [endoplasmic reticulum membrane]. phosphatidylcholine (1-16:1, 2-16:1) transport, ER membrane-mitochondrial membrane (reversible), no gene assigned.
- phosphatidylcholine (1-16:1, 2-16:1) [endoplasmic reticulum membrane] → phosphatidylcholine (1-16:1, 2-16:1) [lipid particle]. phosphatidylcholine (1-16:1, 2-16:1) transport, ER membrane-lipid particle, no gene assigned.
- phosphatidylcholine (1-16:1, 2-16:1) [lipid particle] → phosphatidylcholine (1-16:1, 2-16:1) [endoplasmic reticulum membrane]. phosphatidylcholine (1-16:1, 2-16:1) transport, ER membrane-lipid particle (reversible), no gene assigned.
- phosphatidylcholine (1-16:1, 2-16:1) [endoplasmic reticulum membrane] → phosphatidylcholine (1-16:1, 2-16:1) [mitochondrial membrane]. phosphatidylcholine (1-16:1, 2-16:1) transport, ER membrane-mitochondrial membrane, no gene assigned.
- phosphatidylcholine (1-16:1, 2-16:1) [endoplasmic reticulum membrane] → phosphatidylcholine (1-16:1, 2-16:1) [cell envelope]. phosphatidylcholine (1-16:1, 2-16:1) transport, ER membrane-cell envelope, no gene assigned.
- phosphatidylcholine (1-16:1, 2-16:1) [cell envelope] → phosphatidylcholine (1-16:1, 2-16:1) [endoplasmic reticulum membrane]. phosphatidylcholine (1-16:1, 2-16:1) transport, ER membrane-cell envelope (reversible), no gene assigned.
- 1-acylglycerophosphocholine (16:1) + oleoyl-CoA → phosphatidylcholine (1-16:1, 2-18:1) + CoA in the mitochondrial membrane. lysoPC acyltransferase (1-16:1, 2-18:1), mitochondrial membrane, no gene assigned.
- phosphatidylcholine (1-16:1, 2-18:1) [mitochondrial membrane] → phosphatidylcholine (1-16:1, 2-18:1) [endoplasmic reticulum membrane]. phosphatidylcholine (1-16:1, 2-18:1) transport, ER membrane-mitochondrial membrane (reversible), no gene assigned.
- phosphatidylcholine (1-16:1, 2-18:1) [endoplasmic reticulum membrane] → phosphatidylcholine (1-16:1, 2-18:1) [lipid particle]. phosphatidylcholine (1-16:1, 2-18:1) transport, ER membrane-lipid particle, no gene assigned.
- phosphatidylcholine (1-16:1, 2-18:1) [lipid particle] → phosphatidylcholine (1-16:1, 2-18:1) [endoplasmic reticulum membrane]. phosphatidylcholine (1-16:1, 2-18:1) transport, ER membrane-lipid particle (reversible), no gene assigned.
- phosphatidylcholine (1-16:1, 2-18:1) [endoplasmic reticulum membrane] → phosphatidylcholine (1-16:1, 2-18:1) [mitochondrial membrane]. phosphatidylcholine (1-16:1, 2-18:1) transport, ER membrane-mitochondrial membrane, no gene assigned.
- phosphatidylcholine (1-16:1, 2-18:1) [endoplasmic reticulum membrane] → phosphatidylcholine (1-16:1, 2-18:1) [cell envelope]. phosphatidylcholine (1-16:1, 2-18:1) transport, ER membrane-cell envelope, no gene assigned.
- phosphatidylcholine (1-16:1, 2-18:1) [cell envelope] → phosphatidylcholine (1-16:1, 2-18:1) [endoplasmic reticulum membrane]. phosphatidylcholine (1-16:1, 2-18:1) transport, ER membrane-cell envelope (reversible), no gene assigned.
- 1-acylglycerophosphocholine (18:0) + palmitoleoyl-CoA(4-) → phosphatidylcholine (1-18:0, 2-16:1) + CoA in the mitochondrial membrane. lysoPC acyltransferase (1-18:0, 2-16:1), mitochondrial membrane, no gene assigned.
- phosphatidylcholine (1-18:0, 2-16:1) [mitochondrial membrane] → phosphatidylcholine (1-18:0, 2-16:1) [endoplasmic reticulum membrane]. phosphatidylcholine (1-18:0, 2-16:1) transport, ER membrane-mitochondrial membrane (reversible), no gene assigned.
- phosphatidylcholine (1-18:0, 2-16:1) [endoplasmic reticulum membrane] → phosphatidylcholine (1-18:0, 2-16:1) [lipid particle]. phosphatidylcholine (1-18:0, 2-16:1) transport, ER membrane-lipid particle, no gene assigned.
- phosphatidylcholine (1-18:0, 2-16:1) [lipid particle] → phosphatidylcholine (1-18:0, 2-16:1) [endoplasmic reticulum membrane]. phosphatidylcholine (1-18:0, 2-16:1) transport, ER membrane-lipid particle (reversible), no gene assigned.
- phosphatidylcholine (1-18:0, 2-16:1) [endoplasmic reticulum membrane] → phosphatidylcholine (1-18:0, 2-16:1) [mitochondrial membrane]. phosphatidylcholine (1-18:0, 2-16:1) transport, ER membrane-mitochondrial membrane, no gene assigned.
- phosphatidylcholine (1-18:0, 2-16:1) [endoplasmic reticulum membrane] → phosphatidylcholine (1-18:0, 2-16:1) [cell envelope]. phosphatidylcholine (1-18:0, 2-16:1) transport, ER membrane-cell envelope, no gene assigned.
- phosphatidylcholine (1-18:0, 2-16:1) [cell envelope] → phosphatidylcholine (1-18:0, 2-16:1) [endoplasmic reticulum membrane]. phosphatidylcholine (1-18:0, 2-16:1) transport, ER membrane-cell envelope (reversible), no gene assigned.
- 1-acylglycerophosphocholine (18:0) + oleoyl-CoA → phosphatidylcholine (1-18:0, 2-18:1) + CoA in the mitochondrial membrane. lysoPC acyltransferase (1-18:0, 2-18:1), mitochondrial membrane, no gene assigned.
- phosphatidylcholine (1-18:0, 2-18:1) [mitochondrial membrane] → phosphatidylcholine (1-18:0, 2-18:1) [endoplasmic reticulum membrane]. phosphatidylcholine (1-18:0, 2-18:1) transport, ER membrane-mitochondrial membrane (reversible), no gene assigned.
- phosphatidylcholine (1-18:0, 2-18:1) [endoplasmic reticulum membrane] → phosphatidylcholine (1-18:0, 2-18:1) [lipid particle]. phosphatidylcholine (1-18:0, 2-18:1) transport, ER membrane-lipid particle, no gene assigned.
- phosphatidylcholine (1-18:0, 2-18:1) [lipid particle] → phosphatidylcholine (1-18:0, 2-18:1) [endoplasmic reticulum membrane]. phosphatidylcholine (1-18:0, 2-18:1) transport, ER membrane-lipid particle (reversible), no gene assigned.
- phosphatidylcholine (1-18:0, 2-18:1) [endoplasmic reticulum membrane] → phosphatidylcholine (1-18:0, 2-18:1) [mitochondrial membrane]. phosphatidylcholine (1-18:0, 2-18:1) transport, ER membrane-mitochondrial membrane, no gene assigned.
- phosphatidylcholine (1-18:0, 2-18:1) [endoplasmic reticulum membrane] → phosphatidylcholine (1-18:0, 2-18:1) [cell envelope]. phosphatidylcholine (1-18:0, 2-18:1) transport, ER membrane-cell envelope, no gene assigned.
- phosphatidylcholine (1-18:0, 2-18:1) [cell envelope] → phosphatidylcholine (1-18:0, 2-18:1) [endoplasmic reticulum membrane]. phosphatidylcholine (1-18:0, 2-18:1) transport, ER membrane-cell envelope (reversible), no gene assigned.
- 1-acylglycerophosphocholine (18:1) + palmitoleoyl-CoA(4-) → phosphatidylcholine (1-18:1, 2-16:1) + CoA in the mitochondrial membrane. lysoPC acyltransferase (1-18:1, 2-16:1), mitochondrial membrane, no gene assigned.
- phosphatidylcholine (1-18:1, 2-16:1) [mitochondrial membrane] → phosphatidylcholine (1-18:1, 2-16:1) [endoplasmic reticulum membrane]. phosphatidylcholine (1-18:1, 2-16:1) transport, ER membrane-mitochondrial membrane (reversible), no gene assigned.
- phosphatidylcholine (1-18:1, 2-16:1) [endoplasmic reticulum membrane] → phosphatidylcholine (1-18:1, 2-16:1) [lipid particle]. phosphatidylcholine (1-18:1, 2-16:1) transport, ER membrane-lipid particle, no gene assigned.
- phosphatidylcholine (1-18:1, 2-16:1) [lipid particle] → phosphatidylcholine (1-18:1, 2-16:1) [endoplasmic reticulum membrane]. phosphatidylcholine (1-18:1, 2-16:1) transport, ER membrane-lipid particle (reversible), no gene assigned.
- phosphatidylcholine (1-18:1, 2-16:1) [endoplasmic reticulum membrane] → phosphatidylcholine (1-18:1, 2-16:1) [mitochondrial membrane]. phosphatidylcholine (1-18:1, 2-16:1) transport, ER membrane-mitochondrial membrane, no gene assigned.
- phosphatidylcholine (1-18:1, 2-16:1) [endoplasmic reticulum membrane] → phosphatidylcholine (1-18:1, 2-16:1) [cell envelope]. phosphatidylcholine (1-18:1, 2-16:1) transport, ER membrane-cell envelope, no gene assigned.
- phosphatidylcholine (1-18:1, 2-16:1) [cell envelope] → phosphatidylcholine (1-18:1, 2-16:1) [endoplasmic reticulum membrane]. phosphatidylcholine (1-18:1, 2-16:1) transport, ER membrane-cell envelope (reversible), no gene assigned.
- 1-acylglycerophosphocholine (18:1) + oleoyl-CoA → phosphatidylcholine (1-18:1, 2-18:1) + CoA in the mitochondrial membrane. lysoPC acyltransferase (1-18:1, 2-18:1), mitochondrial membrane, no gene assigned.
- phosphatidylcholine (1-18:1, 2-18:1) [mitochondrial membrane] → phosphatidylcholine (1-18:1, 2-18:1) [endoplasmic reticulum membrane]. phosphatidylcholine (1-18:1, 2-18:1) transport, ER membrane-mitochondrial membrane (reversible), no gene assigned.
- phosphatidylcholine (1-18:1, 2-18:1) [endoplasmic reticulum membrane] → phosphatidylcholine (1-18:1, 2-18:1) [lipid particle]. phosphatidylcholine (1-18:1, 2-18:1) transport, ER membrane-lipid particle, no gene assigned.
- phosphatidylcholine (1-18:1, 2-18:1) [lipid particle] → phosphatidylcholine (1-18:1, 2-18:1) [endoplasmic reticulum membrane]. phosphatidylcholine (1-18:1, 2-18:1) transport, ER membrane-lipid particle (reversible), no gene assigned.
- phosphatidylcholine (1-18:1, 2-18:1) [endoplasmic reticulum membrane] → phosphatidylcholine (1-18:1, 2-18:1) [mitochondrial membrane]. phosphatidylcholine (1-18:1, 2-18:1) transport, ER membrane-mitochondrial membrane, no gene assigned.
- phosphatidylcholine (1-18:1, 2-18:1) [endoplasmic reticulum membrane] → phosphatidylcholine (1-18:1, 2-18:1) [cell envelope]. phosphatidylcholine (1-18:1, 2-18:1) transport, ER membrane-cell envelope, no gene assigned.
- phosphatidylcholine (1-18:1, 2-18:1) [cell envelope] → phosphatidylcholine (1-18:1, 2-18:1) [endoplasmic reticulum membrane]. phosphatidylcholine (1-18:1, 2-18:1) transport, ER membrane-cell envelope (reversible), no gene assigned.
- phosphatidate (1-16:0, 2-16:1) + ATP → ADP + 1,2-diacylglycerol 3-diphosphate (1-16:0, 2-16:1) in the Golgi membrane. PA kinase (1-16:0, 2-16:1), Golgi membrane, no gene assigned.
- ADP + 1,2-diacylglycerol 3-diphosphate (1-16:0, 2-16:1) → phosphatidate (1-16:0, 2-16:1) + ATP in the Golgi membrane. PA kinase (1-16:0, 2-16:1), Golgi membrane (reversible), no gene assigned.
- phosphatidate (1-16:0, 2-16:1) [Golgi membrane] → phosphatidate (1-16:0, 2-16:1) [endoplasmic reticulum membrane]. phosphatidate (1-16:0, 2-16:1) transport, ER membrane-Golgi membrane (reversible), no gene assigned.
- phosphatidate (1-16:0, 2-16:1) [endoplasmic reticulum membrane] → phosphatidate (1-16:0, 2-16:1) [mitochondrial membrane]. phosphatidate (1-16:0, 2-16:1) transport, ER membrane-mitochondrial membrane, no gene assigned.
- phosphatidate (1-16:0, 2-16:1) [mitochondrial membrane] → phosphatidate (1-16:0, 2-16:1) [endoplasmic reticulum membrane]. phosphatidate (1-16:0, 2-16:1) transport, ER membrane-mitochondrial membrane (reversible), no gene assigned.
- phosphatidate (1-16:0, 2-16:1) [endoplasmic reticulum membrane] → phosphatidate (1-16:0, 2-16:1) [Golgi membrane]. phosphatidate (1-16:0, 2-16:1) transport, ER membrane-Golgi membrane, no gene assigned.
- phosphatidate (1-16:0, 2-16:1) [endoplasmic reticulum membrane] → phosphatidate (1-16:0, 2-16:1) [vacuolar membrane]. phosphatidate (1-16:0, 2-16:1) transport, ER membrane-vacuolar membrane, no gene assigned.
- phosphatidate (1-16:0, 2-16:1) + ATP → ADP + 1,2-diacylglycerol 3-diphosphate (1-16:0, 2-16:1) in the vacuolar membrane. PA kinase (1-16:0, 2-16:1), vacuolar membrane, no gene assigned.
- ADP + 1,2-diacylglycerol 3-diphosphate (1-16:0, 2-16:1) → phosphatidate (1-16:0, 2-16:1) + ATP in the vacuolar membrane. PA kinase (1-16:0, 2-16:1), vacuolar membrane (reversible), no gene assigned.
- phosphatidate (1-16:0, 2-16:1) [vacuolar membrane] → phosphatidate (1-16:0, 2-16:1) [endoplasmic reticulum membrane]. phosphatidate (1-16:0, 2-16:1) transport, ER membrane-vacuolar membrane (reversible), no gene assigned.
- phosphatidate (1-16:0, 2-16:1) [endoplasmic reticulum membrane] → 0.64487 phosphatidate backbone [endoplasmic reticulum membrane] + 0.256429 C16:0 chain [cytoplasm] + 0.254413 C16:1 chain [cytoplasm]. phosphatidate (1-16:0, 2-16:1) [endoplasmic reticulum membrane] SLIME rxn, no gene assigned.
- phosphatidate backbone [endoplasmic reticulum membrane] → phosphatidate backbone [cytoplasm]. phosphatidate transport, no gene assigned.
- phosphatidate (1-16:0, 2-16:1) [endoplasmic reticulum membrane] → phosphatidate (1-16:0, 2-16:1) [cell envelope]. phosphatidate (1-16:0, 2-16:1) transport, cell envelope-ER membrane (reversible), no gene assigned.
- phosphatidate (1-16:0, 2-16:1) [cell envelope] → phosphatidate (1-16:0, 2-16:1) [endoplasmic reticulum membrane]. phosphatidate (1-16:0, 2-16:1) transport, cell envelope-ER membrane, no gene assigned.
- phosphatidate (1-16:1, 2-16:1) + ATP → ADP + 1,2-diacylglycerol 3-diphosphate (1-16:1, 2-16:1) in the Golgi membrane. PA kinase (1-16:1, 2-16:1), Golgi membrane, no gene assigned.
- ADP + 1,2-diacylglycerol 3-diphosphate (1-16:1, 2-16:1) → phosphatidate (1-16:1, 2-16:1) + ATP in the Golgi membrane. PA kinase (1-16:1, 2-16:1), Golgi membrane (reversible), no gene assigned.
- phosphatidate (1-16:1, 2-16:1) [Golgi membrane] → phosphatidate (1-16:1, 2-16:1) [endoplasmic reticulum membrane]. phosphatidate (1-16:1, 2-16:1) transport, ER membrane-Golgi membrane (reversible), no gene assigned.
- phosphatidate (1-16:1, 2-16:1) [endoplasmic reticulum membrane] → phosphatidate (1-16:1, 2-16:1) [mitochondrial membrane]. phosphatidate (1-16:1, 2-16:1) transport, ER membrane-mitochondrial membrane, no gene assigned.
- phosphatidate (1-16:1, 2-16:1) [mitochondrial membrane] → phosphatidate (1-16:1, 2-16:1) [endoplasmic reticulum membrane]. phosphatidate (1-16:1, 2-16:1) transport, ER membrane-mitochondrial membrane (reversible), no gene assigned.
- phosphatidate (1-16:1, 2-16:1) [endoplasmic reticulum membrane] → phosphatidate (1-16:1, 2-16:1) [Golgi membrane]. phosphatidate (1-16:1, 2-16:1) transport, ER membrane-Golgi membrane, no gene assigned.
- phosphatidate (1-16:1, 2-16:1) [endoplasmic reticulum membrane] → phosphatidate (1-16:1, 2-16:1) [vacuolar membrane]. phosphatidate (1-16:1, 2-16:1) transport, ER membrane-vacuolar membrane, no gene assigned.
- phosphatidate (1-16:1, 2-16:1) + ATP → ADP + 1,2-diacylglycerol 3-diphosphate (1-16:1, 2-16:1) in the vacuolar membrane. PA kinase (1-16:1, 2-16:1), vacuolar membrane, no gene assigned.
- ADP + 1,2-diacylglycerol 3-diphosphate (1-16:1, 2-16:1) → phosphatidate (1-16:1, 2-16:1) + ATP in the vacuolar membrane. PA kinase (1-16:1, 2-16:1), vacuolar membrane (reversible), no gene assigned.
- phosphatidate (1-16:1, 2-16:1) [vacuolar membrane] → phosphatidate (1-16:1, 2-16:1) [endoplasmic reticulum membrane]. phosphatidate (1-16:1, 2-16:1) transport, ER membrane-vacuolar membrane (reversible), no gene assigned.
- phosphatidate (1-16:1, 2-16:1) [endoplasmic reticulum membrane] → 0.64487 phosphatidate backbone [endoplasmic reticulum membrane] + 0.508826 C16:1 chain [cytoplasm]. phosphatidate (1-16:1, 2-16:1) [endoplasmic reticulum membrane] SLIME rxn, no gene assigned.
- phosphatidate (1-16:1, 2-16:1) [endoplasmic reticulum membrane] → phosphatidate (1-16:1, 2-16:1) [cell envelope]. phosphatidate (1-16:1, 2-16:1) transport, cell envelope-ER membrane (reversible), no gene assigned.
- phosphatidate (1-16:1, 2-16:1) [cell envelope] → phosphatidate (1-16:1, 2-16:1) [endoplasmic reticulum membrane]. phosphatidate (1-16:1, 2-16:1) transport, cell envelope-ER membrane, no gene assigned.
- phosphatidate (1-18:0, 2-16:1) + ATP → ADP + 1,2-diacylglycerol 3-diphosphate (1-18:0, 2-16:1) in the Golgi membrane. PA kinase (1-18:0, 2-16:1), Golgi membrane, no gene assigned.
- ADP + 1,2-diacylglycerol 3-diphosphate (1-18:0, 2-16:1) → phosphatidate (1-18:0, 2-16:1) + ATP in the Golgi membrane. PA kinase (1-18:0, 2-16:1), Golgi membrane (reversible), no gene assigned.
- phosphatidate (1-18:0, 2-16:1) [Golgi membrane] → phosphatidate (1-18:0, 2-16:1) [endoplasmic reticulum membrane]. phosphatidate (1-18:0, 2-16:1) transport, ER membrane-Golgi membrane (reversible), no gene assigned.
- phosphatidate (1-18:0, 2-16:1) [endoplasmic reticulum membrane] → phosphatidate (1-18:0, 2-16:1) [mitochondrial membrane]. phosphatidate (1-18:0, 2-16:1) transport, ER membrane-mitochondrial membrane, no gene assigned.
- phosphatidate (1-18:0, 2-16:1) [mitochondrial membrane] → phosphatidate (1-18:0, 2-16:1) [endoplasmic reticulum membrane]. phosphatidate (1-18:0, 2-16:1) transport, ER membrane-mitochondrial membrane (reversible), no gene assigned.
- phosphatidate (1-18:0, 2-16:1) [endoplasmic reticulum membrane] → phosphatidate (1-18:0, 2-16:1) [Golgi membrane]. phosphatidate (1-18:0, 2-16:1) transport, ER membrane-Golgi membrane, no gene assigned.
- phosphatidate (1-18:0, 2-16:1) [endoplasmic reticulum membrane] → phosphatidate (1-18:0, 2-16:1) [vacuolar membrane]. phosphatidate (1-18:0, 2-16:1) transport, ER membrane-vacuolar membrane, no gene assigned.
- phosphatidate (1-18:0, 2-16:1) + ATP → ADP + 1,2-diacylglycerol 3-diphosphate (1-18:0, 2-16:1) in the vacuolar membrane. PA kinase (1-18:0, 2-16:1), vacuolar membrane, no gene assigned.
- ADP + 1,2-diacylglycerol 3-diphosphate (1-18:0, 2-16:1) → phosphatidate (1-18:0, 2-16:1) + ATP in the vacuolar membrane. PA kinase (1-18:0, 2-16:1), vacuolar membrane (reversible), no gene assigned.
- phosphatidate (1-18:0, 2-16:1) [vacuolar membrane] → phosphatidate (1-18:0, 2-16:1) [endoplasmic reticulum membrane]. phosphatidate (1-18:0, 2-16:1) transport, ER membrane-vacuolar membrane (reversible), no gene assigned.
- phosphatidate (1-18:0, 2-16:1) [endoplasmic reticulum membrane] → 0.67494 phosphatidate backbone [endoplasmic reticulum membrane] + 0.254413 C16:1 chain [cytoplasm] + 0.284483 C18:0 chain [cytoplasm]. phosphatidate (1-18:0, 2-16:1) [endoplasmic reticulum membrane] SLIME rxn, no gene assigned.
- phosphatidate (1-18:0, 2-16:1) [endoplasmic reticulum membrane] → phosphatidate (1-18:0, 2-16:1) [cell envelope]. phosphatidate (1-18:0, 2-16:1) transport, cell envelope-ER membrane (reversible), no gene assigned.
- phosphatidate (1-18:0, 2-16:1) [cell envelope] → phosphatidate (1-18:0, 2-16:1) [endoplasmic reticulum membrane]. phosphatidate (1-18:0, 2-16:1) transport, cell envelope-ER membrane, no gene assigned.
- phosphatidate (1-18:1, 2-16:1) + ATP → ADP + 1,2-diacylglycerol 3-diphosphate (1-18:1, 2-16:1) in the Golgi membrane. PA kinase (1-18:1, 2-16:1), Golgi membrane, no gene assigned.
- ADP + 1,2-diacylglycerol 3-diphosphate (1-18:1, 2-16:1) → phosphatidate (1-18:1, 2-16:1) + ATP in the Golgi membrane. PA kinase (1-18:1, 2-16:1), Golgi membrane (reversible), no gene assigned.
- phosphatidate (1-18:1, 2-16:1) [Golgi membrane] → phosphatidate (1-18:1, 2-16:1) [endoplasmic reticulum membrane]. phosphatidate (1-18:1, 2-16:1) transport, ER membrane-Golgi membrane (reversible), no gene assigned.
- phosphatidate (1-18:1, 2-16:1) [endoplasmic reticulum membrane] → phosphatidate (1-18:1, 2-16:1) [mitochondrial membrane]. phosphatidate (1-18:1, 2-16:1) transport, ER membrane-mitochondrial membrane, no gene assigned.
- phosphatidate (1-18:1, 2-16:1) [mitochondrial membrane] → phosphatidate (1-18:1, 2-16:1) [endoplasmic reticulum membrane]. phosphatidate (1-18:1, 2-16:1) transport, ER membrane-mitochondrial membrane (reversible), no gene assigned.
- phosphatidate (1-18:1, 2-16:1) [endoplasmic reticulum membrane] → phosphatidate (1-18:1, 2-16:1) [Golgi membrane]. phosphatidate (1-18:1, 2-16:1) transport, ER membrane-Golgi membrane, no gene assigned.
- phosphatidate (1-18:1, 2-16:1) [endoplasmic reticulum membrane] → phosphatidate (1-18:1, 2-16:1) [vacuolar membrane]. phosphatidate (1-18:1, 2-16:1) transport, ER membrane-vacuolar membrane, no gene assigned.
- phosphatidate (1-18:1, 2-16:1) + ATP → ADP + 1,2-diacylglycerol 3-diphosphate (1-18:1, 2-16:1) in the vacuolar membrane. PA kinase (1-18:1, 2-16:1), vacuolar membrane, no gene assigned.
- ADP + 1,2-diacylglycerol 3-diphosphate (1-18:1, 2-16:1) → phosphatidate (1-18:1, 2-16:1) + ATP in the vacuolar membrane. PA kinase (1-18:1, 2-16:1), vacuolar membrane (reversible), no gene assigned.
- phosphatidate (1-18:1, 2-16:1) [vacuolar membrane] → phosphatidate (1-18:1, 2-16:1) [endoplasmic reticulum membrane]. phosphatidate (1-18:1, 2-16:1) transport, ER membrane-vacuolar membrane (reversible), no gene assigned.
- phosphatidate (1-18:1, 2-16:1) [endoplasmic reticulum membrane] → 0.672924 phosphatidate backbone [endoplasmic reticulum membrane] + 0.254413 C16:1 chain [cytoplasm] + 0.282467 C18:1 chain [cytoplasm]. phosphatidate (1-18:1, 2-16:1) [endoplasmic reticulum membrane] SLIME rxn, no gene assigned.
- phosphatidate (1-18:1, 2-16:1) [endoplasmic reticulum membrane] → phosphatidate (1-18:1, 2-16:1) [cell envelope]. phosphatidate (1-18:1, 2-16:1) transport, cell envelope-ER membrane (reversible), no gene assigned.
- phosphatidate (1-18:1, 2-16:1) [cell envelope] → phosphatidate (1-18:1, 2-16:1) [endoplasmic reticulum membrane]. phosphatidate (1-18:1, 2-16:1) transport, cell envelope-ER membrane, no gene assigned.
- phosphatidate (1-16:0, 2-18:1) + ATP → ADP + 1,2-diacylglycerol 3-diphosphate (1-16:0, 2-18:1) in the Golgi membrane. PA kinase (1-16:0, 2-18:1), Golgi membrane, no gene assigned.
- ADP + 1,2-diacylglycerol 3-diphosphate (1-16:0, 2-18:1) → phosphatidate (1-16:0, 2-18:1) + ATP in the Golgi membrane. PA kinase (1-16:0, 2-18:1), Golgi membrane (reversible), no gene assigned.
- phosphatidate (1-16:0, 2-18:1) [Golgi membrane] → phosphatidate (1-16:0, 2-18:1) [endoplasmic reticulum membrane]. phosphatidate (1-16:0, 2-18:1) transport, ER membrane-Golgi membrane (reversible), no gene assigned.
- phosphatidate (1-16:0, 2-18:1) [endoplasmic reticulum membrane] → phosphatidate (1-16:0, 2-18:1) [mitochondrial membrane]. phosphatidate (1-16:0, 2-18:1) transport, ER membrane-mitochondrial membrane, no gene assigned.
- phosphatidate (1-16:0, 2-18:1) [mitochondrial membrane] → phosphatidate (1-16:0, 2-18:1) [endoplasmic reticulum membrane]. phosphatidate (1-16:0, 2-18:1) transport, ER membrane-mitochondrial membrane (reversible), no gene assigned.
- phosphatidate (1-16:0, 2-18:1) [endoplasmic reticulum membrane] → phosphatidate (1-16:0, 2-18:1) [Golgi membrane]. phosphatidate (1-16:0, 2-18:1) transport, ER membrane-Golgi membrane, no gene assigned.
- phosphatidate (1-16:0, 2-18:1) [endoplasmic reticulum membrane] → phosphatidate (1-16:0, 2-18:1) [vacuolar membrane]. phosphatidate (1-16:0, 2-18:1) transport, ER membrane-vacuolar membrane, no gene assigned.
- phosphatidate (1-16:0, 2-18:1) + ATP → ADP + 1,2-diacylglycerol 3-diphosphate (1-16:0, 2-18:1) in the vacuolar membrane. PA kinase (1-16:0, 2-18:1), vacuolar membrane, no gene assigned.
- ADP + 1,2-diacylglycerol 3-diphosphate (1-16:0, 2-18:1) → phosphatidate (1-16:0, 2-18:1) + ATP in the vacuolar membrane. PA kinase (1-16:0, 2-18:1), vacuolar membrane (reversible), no gene assigned.
- phosphatidate (1-16:0, 2-18:1) [vacuolar membrane] → phosphatidate (1-16:0, 2-18:1) [endoplasmic reticulum membrane]. phosphatidate (1-16:0, 2-18:1) transport, ER membrane-vacuolar membrane (reversible), no gene assigned.
- phosphatidate (1-16:0, 2-18:1) [endoplasmic reticulum membrane] → 0.67494 phosphatidate backbone [endoplasmic reticulum membrane] + 0.256429 C16:0 chain [cytoplasm] + 0.282467 C18:1 chain [cytoplasm]. phosphatidate (1-16:0, 2-18:1) [endoplasmic reticulum membrane] SLIME rxn, no gene assigned.
- phosphatidate (1-16:0, 2-18:1) [endoplasmic reticulum membrane] → phosphatidate (1-16:0, 2-18:1) [lipid particle]. phosphatidate (1-16:0, 2-18:1) transport, lipid particle-ER membrane (reversible), no gene assigned.
- phosphatidate (1-16:0, 2-18:1) [lipid particle] → phosphatidate (1-16:0, 2-18:1) [endoplasmic reticulum membrane]. phosphatidate (1-16:0, 2-18:1) transport, lipid particle-ER membrane, no gene assigned.
- phosphatidate (1-16:0, 2-18:1) [endoplasmic reticulum membrane] → phosphatidate (1-16:0, 2-18:1) [cell envelope]. phosphatidate (1-16:0, 2-18:1) transport, cell envelope-ER membrane (reversible), no gene assigned.
- phosphatidate (1-16:0, 2-18:1) [cell envelope] → phosphatidate (1-16:0, 2-18:1) [endoplasmic reticulum membrane]. phosphatidate (1-16:0, 2-18:1) transport, cell envelope-ER membrane, no gene assigned.
- phosphatidate (1-16:1, 2-18:1) + ATP → ADP + 1,2-diacylglycerol 3-diphosphate (1-16:1, 2-18:1) in the Golgi membrane. PA kinase (1-16:1, 2-18:1), Golgi membrane, no gene assigned.
- ADP + 1,2-diacylglycerol 3-diphosphate (1-16:1, 2-18:1) → phosphatidate (1-16:1, 2-18:1) + ATP in the Golgi membrane. PA kinase (1-16:1, 2-18:1), Golgi membrane (reversible), no gene assigned.
- phosphatidate (1-16:1, 2-18:1) [Golgi membrane] → phosphatidate (1-16:1, 2-18:1) [endoplasmic reticulum membrane]. phosphatidate (1-16:1, 2-18:1) transport, ER membrane-Golgi membrane (reversible), no gene assigned.
- phosphatidate (1-16:1, 2-18:1) [endoplasmic reticulum membrane] → phosphatidate (1-16:1, 2-18:1) [mitochondrial membrane]. phosphatidate (1-16:1, 2-18:1) transport, ER membrane-mitochondrial membrane, no gene assigned.
- phosphatidate (1-16:1, 2-18:1) [mitochondrial membrane] → phosphatidate (1-16:1, 2-18:1) [endoplasmic reticulum membrane]. phosphatidate (1-16:1, 2-18:1) transport, ER membrane-mitochondrial membrane (reversible), no gene assigned.
- phosphatidate (1-16:1, 2-18:1) [endoplasmic reticulum membrane] → phosphatidate (1-16:1, 2-18:1) [Golgi membrane]. phosphatidate (1-16:1, 2-18:1) transport, ER membrane-Golgi membrane, no gene assigned.
- phosphatidate (1-16:1, 2-18:1) [endoplasmic reticulum membrane] → phosphatidate (1-16:1, 2-18:1) [vacuolar membrane]. phosphatidate (1-16:1, 2-18:1) transport, ER membrane-vacuolar membrane, no gene assigned.
- phosphatidate (1-16:1, 2-18:1) + ATP → ADP + 1,2-diacylglycerol 3-diphosphate (1-16:1, 2-18:1) in the vacuolar membrane. PA kinase (1-16:1, 2-18:1), vacuolar membrane, no gene assigned.
- ADP + 1,2-diacylglycerol 3-diphosphate (1-16:1, 2-18:1) → phosphatidate (1-16:1, 2-18:1) + ATP in the vacuolar membrane. PA kinase (1-16:1, 2-18:1), vacuolar membrane (reversible), no gene assigned.
- phosphatidate (1-16:1, 2-18:1) [vacuolar membrane] → phosphatidate (1-16:1, 2-18:1) [endoplasmic reticulum membrane]. phosphatidate (1-16:1, 2-18:1) transport, ER membrane-vacuolar membrane (reversible), no gene assigned.
- phosphatidate (1-16:1, 2-18:1) [endoplasmic reticulum membrane] → 0.672924 phosphatidate backbone [endoplasmic reticulum membrane] + 0.254413 C16:1 chain [cytoplasm] + 0.282467 C18:1 chain [cytoplasm]. phosphatidate (1-16:1, 2-18:1) [endoplasmic reticulum membrane] SLIME rxn, no gene assigned.
- phosphatidate (1-16:1, 2-18:1) [endoplasmic reticulum membrane] → phosphatidate (1-16:1, 2-18:1) [lipid particle]. phosphatidate (1-16:1, 2-18:1) transport, lipid particle-ER membrane (reversible), no gene assigned.
- phosphatidate (1-16:1, 2-18:1) [lipid particle] → phosphatidate (1-16:1, 2-18:1) [endoplasmic reticulum membrane]. phosphatidate (1-16:1, 2-18:1) transport, lipid particle-ER membrane, no gene assigned.
- phosphatidate (1-16:1, 2-18:1) [endoplasmic reticulum membrane] → phosphatidate (1-16:1, 2-18:1) [cell envelope]. phosphatidate (1-16:1, 2-18:1) transport, cell envelope-ER membrane (reversible), no gene assigned.
- phosphatidate (1-16:1, 2-18:1) [cell envelope] → phosphatidate (1-16:1, 2-18:1) [endoplasmic reticulum membrane]. phosphatidate (1-16:1, 2-18:1) transport, cell envelope-ER membrane, no gene assigned.
- phosphatidate (1-18:0, 2-18:1) + ATP → ADP + 1,2-diacylglycerol 3-diphosphate (1-18:0, 2-18:1) in the Golgi membrane. PA kinase (1-18:0, 2-18:1), Golgi membrane, no gene assigned.
- ADP + 1,2-diacylglycerol 3-diphosphate (1-18:0, 2-18:1) → phosphatidate (1-18:0, 2-18:1) + ATP in the Golgi membrane. PA kinase (1-18:0, 2-18:1), Golgi membrane (reversible), no gene assigned.
- phosphatidate (1-18:0, 2-18:1) [Golgi membrane] → phosphatidate (1-18:0, 2-18:1) [endoplasmic reticulum membrane]. phosphatidate (1-18:0, 2-18:1) transport, ER membrane-Golgi membrane (reversible), no gene assigned.
- phosphatidate (1-18:0, 2-18:1) [endoplasmic reticulum membrane] → phosphatidate (1-18:0, 2-18:1) [Golgi membrane]. phosphatidate (1-18:0, 2-18:1) transport, ER membrane-Golgi membrane, no gene assigned.
- phosphatidate (1-18:0, 2-18:1) [endoplasmic reticulum membrane] → phosphatidate (1-18:0, 2-18:1) [vacuolar membrane]. phosphatidate (1-18:0, 2-18:1) transport, ER membrane-vacuolar membrane, no gene assigned.
- phosphatidate (1-18:0, 2-18:1) + ATP → ADP + 1,2-diacylglycerol 3-diphosphate (1-18:0, 2-18:1) in the vacuolar membrane. PA kinase (1-18:0, 2-18:1), vacuolar membrane, no gene assigned.
- ADP + 1,2-diacylglycerol 3-diphosphate (1-18:0, 2-18:1) → phosphatidate (1-18:0, 2-18:1) + ATP in the vacuolar membrane. PA kinase (1-18:0, 2-18:1), vacuolar membrane (reversible), no gene assigned.
- phosphatidate (1-18:0, 2-18:1) [vacuolar membrane] → phosphatidate (1-18:0, 2-18:1) [endoplasmic reticulum membrane]. phosphatidate (1-18:0, 2-18:1) transport, ER membrane-vacuolar membrane (reversible), no gene assigned.
- phosphatidate (1-18:0, 2-18:1) [endoplasmic reticulum membrane] → 0.702993 phosphatidate backbone [endoplasmic reticulum membrane] + 0.284483 C18:0 chain [cytoplasm] + 0.282467 C18:1 chain [cytoplasm]. phosphatidate (1-18:0, 2-18:1) [endoplasmic reticulum membrane] SLIME rxn, no gene assigned.
- phosphatidate (1-18:0, 2-18:1) [endoplasmic reticulum membrane] → phosphatidate (1-18:0, 2-18:1) [lipid particle]. phosphatidate (1-18:0, 2-18:1) transport, lipid particle-ER membrane (reversible), no gene assigned.
- phosphatidate (1-18:0, 2-18:1) [lipid particle] → phosphatidate (1-18:0, 2-18:1) [endoplasmic reticulum membrane]. phosphatidate (1-18:0, 2-18:1) transport, lipid particle-ER membrane, no gene assigned.
- phosphatidate (1-18:0, 2-18:1) [endoplasmic reticulum membrane] → phosphatidate (1-18:0, 2-18:1) [cell envelope]. phosphatidate (1-18:0, 2-18:1) transport, cell envelope-ER membrane (reversible), no gene assigned.
- phosphatidate (1-18:0, 2-18:1) [cell envelope] → phosphatidate (1-18:0, 2-18:1) [endoplasmic reticulum membrane]. phosphatidate (1-18:0, 2-18:1) transport, cell envelope-ER membrane, no gene assigned.
- phosphatidate (1-18:1, 2-18:1) + ATP → ADP + 1,2-diacylglycerol 3-diphosphate (1-18:1, 2-18:1) in the Golgi membrane. PA kinase (1-18:1, 2-18:1), Golgi membrane, no gene assigned.
- ADP + 1,2-diacylglycerol 3-diphosphate (1-18:1, 2-18:1) → phosphatidate (1-18:1, 2-18:1) + ATP in the Golgi membrane. PA kinase (1-18:1, 2-18:1), Golgi membrane (reversible), no gene assigned.
- phosphatidate (1-18:1, 2-18:1) [Golgi membrane] → phosphatidate (1-18:1, 2-18:1) [endoplasmic reticulum membrane]. phosphatidate (1-18:1, 2-18:1) transport, ER membrane-Golgi membrane (reversible), no gene assigned.
- phosphatidate (1-18:1, 2-18:1) [endoplasmic reticulum membrane] → phosphatidate (1-18:1, 2-18:1) [Golgi membrane]. phosphatidate (1-18:1, 2-18:1) transport, ER membrane-Golgi membrane, no gene assigned.
- phosphatidate (1-18:1, 2-18:1) [endoplasmic reticulum membrane] → phosphatidate (1-18:1, 2-18:1) [vacuolar membrane]. phosphatidate (1-18:1, 2-18:1) transport, ER membrane-vacuolar membrane, no gene assigned.
- phosphatidate (1-18:1, 2-18:1) + ATP → ADP + 1,2-diacylglycerol 3-diphosphate (1-18:1, 2-18:1) in the vacuolar membrane. PA kinase (1-18:1, 2-18:1), vacuolar membrane, no gene assigned.
- ADP + 1,2-diacylglycerol 3-diphosphate (1-18:1, 2-18:1) → phosphatidate (1-18:1, 2-18:1) + ATP in the vacuolar membrane. PA kinase (1-18:1, 2-18:1), vacuolar membrane (reversible), no gene assigned.
- phosphatidate (1-18:1, 2-18:1) [vacuolar membrane] → phosphatidate (1-18:1, 2-18:1) [endoplasmic reticulum membrane]. phosphatidate (1-18:1, 2-18:1) transport, ER membrane-vacuolar membrane (reversible), no gene assigned.
- phosphatidate (1-18:1, 2-18:1) [endoplasmic reticulum membrane] → 0.700978 phosphatidate backbone [endoplasmic reticulum membrane] + 0.564934 C18:1 chain [cytoplasm]. phosphatidate (1-18:1, 2-18:1) [endoplasmic reticulum membrane] SLIME rxn, no gene assigned.
- phosphatidate (1-18:1, 2-18:1) [endoplasmic reticulum membrane] → phosphatidate (1-18:1, 2-18:1) [lipid particle]. phosphatidate (1-18:1, 2-18:1) transport, lipid particle-ER membrane (reversible), no gene assigned.
- phosphatidate (1-18:1, 2-18:1) [lipid particle] → phosphatidate (1-18:1, 2-18:1) [endoplasmic reticulum membrane]. phosphatidate (1-18:1, 2-18:1) transport, lipid particle-ER membrane, no gene assigned.
- phosphatidate (1-18:1, 2-18:1) [endoplasmic reticulum membrane] → phosphatidate (1-18:1, 2-18:1) [cell envelope]. phosphatidate (1-18:1, 2-18:1) transport, cell envelope-ER membrane (reversible), no gene assigned.
- phosphatidate (1-18:1, 2-18:1) [cell envelope] → phosphatidate (1-18:1, 2-18:1) [endoplasmic reticulum membrane]. phosphatidate (1-18:1, 2-18:1) transport, cell envelope-ER membrane, no gene assigned.
- malonyl-CoA [cytoplasm] → malonyl-CoA [endoplasmic reticulum membrane]. malonyl-CoA transport, cytoplasm-ER membrane, no gene assigned.
- malonyl-CoA [endoplasmic reticulum membrane] → malonyl-CoA [cytoplasm]. malonyl-CoA transport, cytoplasm-ER membrane (reversible), no gene assigned.
- lauroyl-CoA [cytoplasm] → lauroyl-CoA [endoplasmic reticulum membrane]. lauroyl-CoA transport, cytoplasm-ER membrane, no gene assigned.
- lauroyl-CoA [endoplasmic reticulum membrane] → lauroyl-CoA [cytoplasm]. lauroyl-CoA transport, cytoplasm-ER membrane (reversible), no gene assigned.
- lauroyl-CoA [cytoplasm] → lauroyl-CoA [lipid particle]. lauroyl-CoA transport, cytoplasm-lipid particle, no gene assigned.
- lauroyl-CoA [lipid particle] → lauroyl-CoA [cytoplasm]. lauroyl-CoA transport, cytoplasm-lipid particle (reversible), no gene assigned.
- myristoyl-CoA [cytoplasm] → myristoyl-CoA [endoplasmic reticulum membrane]. myristoyl-CoA transport, cytoplasm-ER membrane, no gene assigned.
- myristoyl-CoA [endoplasmic reticulum membrane] → myristoyl-CoA [cytoplasm]. myristoyl-CoA transport, cytoplasm-ER membrane (reversible), no gene assigned.
- myristoyl-CoA [cytoplasm] → myristoyl-CoA [lipid particle]. myristoyl-CoA transport, cytoplasm-lipid particle, no gene assigned.
- myristoyl-CoA [lipid particle] → myristoyl-CoA [cytoplasm]. myristoyl-CoA transport, cytoplasm-lipid particle (reversible), no gene assigned.
- palmitoleoyl-CoA(4-) [cytoplasm] → palmitoleoyl-CoA(4-) [endoplasmic reticulum membrane]. palmitoleoyl-CoA transport, cytoplasm-ER membrane, no gene assigned.
- palmitoleoyl-CoA(4-) [endoplasmic reticulum membrane] → palmitoleoyl-CoA(4-) [cytoplasm]. palmitoleoyl-CoA transport, cytoplasm-ER membrane (reversible), no gene assigned.
- palmitoleoyl-CoA(4-) [cytoplasm] → palmitoleoyl-CoA(4-) [lipid particle]. palmitoleoyl-CoA transport, cytoplasm-lipid particle, no gene assigned.
- palmitoleoyl-CoA(4-) [lipid particle] → palmitoleoyl-CoA(4-) [cytoplasm]. palmitoleoyl-CoA transport, cytoplasm-lipid particle (reversible), no gene assigned.
- palmitoleoyl-CoA(4-) [cytoplasm] → palmitoleoyl-CoA(4-) [mitochondrial membrane]. palmitoleoyl-CoA transport, cytoplasm-mitochondrial membrane, no gene assigned.
- palmitoleoyl-CoA(4-) [mitochondrial membrane] → palmitoleoyl-CoA(4-) [cytoplasm]. palmitoleoyl-CoA transport, cytoplasm-mitochondrial membrane (reversible), no gene assigned.
- oleoyl-CoA [cytoplasm] → oleoyl-CoA [endoplasmic reticulum membrane]. oleoyl-CoA transport, cytoplasm-ER membrane, no gene assigned.
- oleoyl-CoA [endoplasmic reticulum membrane] → oleoyl-CoA [cytoplasm]. oleoyl-CoA transport, cytoplasm-ER membrane (reversible), no gene assigned.
- oleoyl-CoA [cytoplasm] → oleoyl-CoA [lipid particle]. oleoyl-CoA transport, cytoplasm-lipid particle, no gene assigned.